Carbohydrate-active enzymes of one genome, by CAZy family (locus or protein name [GenBank protein]).
Glycoside Hydrolases (GH) in 39 proteins; GlycosylTransferases (GT) in 37 proteins; Polysaccharide Lyases (PL) in 7 proteins; Carbohydrate Esterases (CE) in 6 proteins; Auxiliary Activitys (AA) in 1 proteins; Carbohydrate-Binding Modules (CBM) in 9 proteins

GH1
  M479_258 [AKS57901.1]
GH2
  M479_909 [AKS57069.1]
GH3
  M479_2376 [AKS57221.1]
  M479_4092 (BglB) [AKS57364.1]
  M479_872 (NagZ) [AKS55749.1]
GH4
  M479_3309 (fragment) [AKS58424.1]
GH8
  M479_3068 (fragment) [AKS56031.1]
GH13
  M479_3390 [AKS59184.1]
  M479_2471 (TreC) [AKS56437.1]
GH20
  M479_69 (ChB) [AKS58646.1]
GH23
  M479_2199 [AKS58442.1]
  M479_432 [AKS56713.1]
  M479_2880 [AKS56525.1]
  M479_992 [AKS56410.1]
GH23+CBM50+CBM50
  M479_1951 [AKS56403.1]
GH24
  M479_1321 (A17) [AKS55871.1]
GH31
  M479_2093 [AKS57542.1]
GH36
  M479_1703 [AKS59666.1]
GH42
  M479_2097 (fragment) [AKS56363.1]
  M479_2098 (fragment) [AKS58577.1]
GH53
  M479_2099 [AKS57786.1]
GH73
  M479_1625 (FlgJ) [AKS55936.1]
GH77
  M479_3349 (MalQ) [AKS58832.1]
GH94
  M479_2382 [AKS56890.1]
GH102
  M479_2011 [AKS57108.1]
GH103
  M479_643 (MltB) [AKS56586.1]
  M479_1336 [AKS57196.1]
GH105
  M479_2084 [AKS57629.1]
GH130
  M479_819 [AKS55794.1]
GH154
  M479_2087 [AKS56549.1]
GH192
  M479_2384 [AKS58744.1]
GHnc
  M479_2212 [AKS56238.1]
  M479_1812 [AKS59488.1]
  M479_1808 [AKS56025.1]
  M479_861 [AKS57465.1]
GT1
  M479_1435 [AKS58828.1]
GT2
  M479_4039 [AKS57579.1]
  M479_1008 (ArnC) [AKS57562.1]
  M479_1437 [AKS57599.1]
  M479_1469 (PgaC) [AKS58435.1]
  M479_3290 [AKS57508.1]
  M479_3498 [AKS57681.1]
  M479_4030 [AKS58027.1]
GT4
  M479_4034 [AKS58772.1]
  M479_4032 [AKS57426.1]
GT5
  M479_3008 (GlgA) [AKS58555.1]
GT9
  M479_3291 (fragment) [AKS57771.1]
  M479_2915 (RfaQ) [AKS58853.1]
  M479_3500 (WaaC) [AKS58016.1]
  M479_3501 (WaaF) [AKS56314.1]
  M479_3292 (fragment) [AKS58875.1]
GT19
  M479_1978 (LpxB) [AKS59076.1]
GT25
  M479_384 [AKS57357.1]
GT26
  M479_3683 [AKS58490.1]
GT28
  M479_2784 (MurG) [AKS59571.1]
GT30
  M479_3499 [AKS56400.1]
GT35
  M479_3350 (GlgP) [AKS58803.1]
  M479_3007 (GlgP) [AKS57336.1]
GT41
  M479_3902 [AKS58406.1]
GT51
  M479_2730 (MrcB) [AKS56381.1]
  M479_2 (PbpC) [AKS56181.1]
  M479_2431 (MtgA) [AKS59499.1]
  M479_3330 [AKS59334.1]
GT56
  M479_3681 [AKS58411.1]
GT60
  M479_648 [AKS58177.1]
GT83
  M479_1011 [AKS57242.1]
GT108
  M479_820 [AKS56749.1]
GT119
  M479_2785 (FtsW) [AKS57407.1]
  M479_35 (MrdB) [AKS57690.1]
GT120
  M479_3682 [AKS59432.1]
GT121
  M479_2914 [AKS58514.1]
GT135
  M479_4033 [AKS59512.1]
PL2
  M479_980 [AKS57893.1]
  M479_3065 (PelY) [AKS57605.1]
PL8
  M479_2070 [AKS57743.1]
PL17
  M479_2986 [AKS59661.1]
PL22
  M479_970 (OgL) [AKS57511.1]
PL38
  M479_2980 [AKS56415.1]
  M479_2985 [AKS57539.1]
CE4
  M479_1944 [AKS56049.1]
CE4+GH153
  M479_1470 (PgaB) [AKS59061.1]
CE8
  M479_2909 (PemA) [AKS57967.1]
CE9
  M479_2082 (NagA) [AKS56125.1]
  M479_63 (NagA) [AKS59125.1]
CE11
  M479_2778 (LpxC) [AKS56197.1]
AA10
  M479_3921 [AKS56945.1]
CBM12
  M479_3162 [AKS58189.1]
CBM32
  M479_3064 [AKS59264.1]
CBM34+GH13
  M479_3943 [AKS57618.1]
CBM48+GH13
  M479_3011 (GlgB) [AKS58069.1]
  M479_3010 (GlgX) [AKS57252.1]
CBM50
  M479_2692 [AKS55913.1]
  M479_1355 [AKS58960.1]
CBM50+CBM50
  M479_3099 [AKS56254.1]

Together, these records describe Yersinia pestis 1412.